One subsystem of Gut microbiome atlas model msp_1520, a genome-scale metabolic model of unclassified Gemmiger (metagenomic species pangenome msp_1520): 6 reactions.
The model file names no subsystems; reactions are grouped by the subsystem or pathway that their identifiers have in BiGG, VMH, KEGG or MetaCyc, so a group may be only a fragment of its pathway.

reaction | equation | compartment | EC | gene rule | PMID
5,10-methylenetetrahydrofolate:NADP+ oxidoreductase | NADP + 5-10-Methylenetetrahydrofolate <=> NADPH + 5-10-Methenyltetrahydrofolate | cytosol | 1.5.1.5 | - | -
5,10-Methenyltetrahydrofolate 5-hydrolase(decyclizing) | H2O + 5-10-Methenyltetrahydrofolate <=> H+ + 10-Formyltetrahydrofolate | cytosol | 3.5.4.9, 6.3.4.3 | - | -
rxn03005 | H2O + 5-10-Methenyltetrahydrofolate + GAR => 2 H+ + Tetrahydrofolate + N-Formyl-GAR | cytosol | 2.1.2.2 | - | -
Formate:tetrahydrofolate ligase (ADP-forming) | ATP + Formate + Tetrahydrofolate => ADP + Phosphate + 10-Formyltetrahydrofolate | cytosol | 3.5.4.9, 6.3.4.3 | - | -
5,6,7,8-Tetrahydrofolate:NAD+ oxidoreductase | 2 NAD + Tetrahydrofolate <=> 2 NADH + 2 H+ + Folate | cytosol | 1.5.1.3 | - | -
5-methyltetrahydrofolate:NAD+ oxidoreductase | NADH + H+ + 5-10-Methylenetetrahydrofolate => NAD + 5-Methyltetrahydrofolate | cytosol | 1.5.1.20 | - | -

Subsystem: One carbon pool by folate